EMBL GEMs Moraxella macacae 0408225: Alanine and Aspartate Metabolism
Organism: Moraxella macacae 0408225
6 reactions and 5 genes.
The model file names no subsystems; reactions are grouped by the subsystem or pathway that their identifiers have in BiGG, VMH, KEGG or MetaCyc, so a group may be only a fragment of its pathway.

- L-Alanine ⇌ D-Alanine in the cytosol. Alanine racemase (EC 5.1.1.1), encoded by WP_009502271.1.
- D-Alanine + FAD + H2O → FADH2 + Ammonium + Pyruvate in the cytosol. D-Amino acid dehydrogenase (EC 1.4.99.1), encoded by WP_009767194.1.
- 2-Oxoglutarate + L-Alanine ⇌ L-Glutamate + Pyruvate in the cytosol. L-alanine transaminase (EC 2.6.1.2), encoded by WP_040624831.1.
- 2-Oxoglutarate + L-Aspartate ⇌ L-Glutamate + Oxaloacetate in the cytosol. Aspartate transaminase (EC 2.6.1.1), encoded by WP_040624831.1.
- 4-Phospho-L-aspartate + H+ + NADPH → L-Aspartate 4-semialdehyde + NADP+ + Phosphate in the cytosol. Aspartate semialdehyde dehydrogenase  irreversible (EC 1.2.1.11), encoded by WP_040625039.1.
- L-Asparagine + H2O → L-Aspartate + Ammonium in the cytosol. L-asparaginase (EC 3.5.1.38), encoded by WP_009501561.1.